Amino Acid Metabolism in Pseudomonas salegens CECT 8338
Subsystem of EMBL GEMs Pseudomonas salegens CECT 8338, a genome-scale metabolic model of Pseudomonas salegens CECT 8338. It holds 5 reactions and 6 genes.
The model file names no subsystems; reactions are grouped by the subsystem or pathway that their identifiers have in BiGG, VMH, KEGG or MetaCyc, so a group may be only a fragment of its pathway.

1. L-alanine dehydrogenase, EC 1.4.1.1
   L-Alanine + H2O + Nicotinamide adenine dinucleotide → H+ + Nicotinamide adenine dinucleotide - reduced + Ammonium + Pyruvate  (cytosol)
   Genes: WP_092383107.1

2. Carboxyspermidine dehydrogenase, EC 1.5.1.43
   L-Aspartate 4-semialdehyde + H+ + Nicotinamide adenine dinucleotide phosphate - reduced + Putrescine → H2O + Nicotinamide adenine dinucleotide phosphate + Carboxyspermidine  (cytosol)
   Genes: WP_092387821.1

3. Carboxynorspermidine decarboxylase, EC 4.1.1.96
   H+ + Carboxyspermidine → CO2 + Spermidine  (cytosol)
   Genes: WP_092387823.1

4. Ornithine transacetylase, EC 2.3.1.35
   N2-Acetyl-L-ornithine + L-Glutamate ⇌ N-Acetyl-L-glutamate + Ornithine  (cytosol)
   Genes: WP_092383901.1 or WP_092384391.1

5. Phosphoserine:homoserine phosphotransferase
   L-Homoserine + O-Phospho-L-serine → O-Phospho-L-homoserine + L-Serine  (cytosol)
   Genes: WP_092387647.1

Genes: WP_092383107.1, WP_092387823.1, WP_092387821.1, WP_092383901.1, WP_092384391.1, WP_092387647.1